# Oxidative phosphorylation - Thermoleptolyngbya oregonensis
KEGG pathway tog00190
Organism: Thermoleptolyngbya oregonensis (Prokaryotes > Bacteria > Cyanobacteriota > Thermoleptolyngbya)
Projected from a reference pathway through KEGG orthologs, so not all of it need apply to this organism.
Class: Metabolism > Energy metabolism

Reactions:
* Ubiquinone + NADH + H+ => Ubiquinol + NAD+. Ubiquinone + NADH + H+ + 4 H+ <=> Ubiquinol + NAD+ + 4 H+ (R11945, EC 7.1.1.2). Catalysed by NAD(P)H-quinone oxidoreductase subunit 1: nuoH (HNI00_12910); NAD(P)H-quinone oxidoreductase subunit 2: HNI00_03810; NAD(P)H-quinone oxidoreductase subunit 3: ndhC (HNI00_11815).

Modules complete in this genome:
* NAD(P)H:quinone oxidoreductase, chloroplasts and cyanobacteria (M00145)
* Cytochrome c oxidase, prokaryotes (M00155)
* F-type ATPase, prokaryotes and chloroplasts (M00157)
